Reactions with no subsystem in Agreia sp. Leaf335 (part 2 of 3)
Subsystem of Agreia_sp__Leaf335_SEED_model (roschlec/phdproject), a genome-scale metabolic model of Agreia sp. Leaf335. It holds 394 reactions and 309 genes.

124. 10-methyl-dodecanoyl-ACP:malonyl-[acyl-carrier-protein] C-acyltransferase (decarboxylating), EC 2.3.1.0
   Malonyl-acyl-carrierprotein- + 10-methyl-dodecanoyl-ACP -> CO2 + ACP + 12-methyl-3-oxo-tetra-decanoyl-ACP  (cytosol_0)
   Genes: fig|1736340.4.peg.1472 and fig|1736340.4.peg.1470

125. 12-methyl-3-oxo-tetra-decanoyl-ACP:NADP+ oxidoreductase, EC 1.1.1.0
   NADPH + H+ + 12-methyl-3-oxo-tetra-decanoyl-ACP <-> NADP + 12-methyl-3-hydroxy-tetra-decanoyl-ACP  (cytosol_0)
   Genes: fig|1736340.4.peg.2543 or fig|1736340.4.peg.1415 or fig|1736340.4.peg.2706 or fig|1736340.4.peg.348 or fig|1736340.4.peg.3289 or fig|1736340.4.peg.1301 or fig|1736340.4.peg.214 or fig|1736340.4.peg.661 or fig|1736340.4.peg.616 or fig|1736340.4.peg.77

126. 12-methyl-3-hydroxy-tetra-decanoyl-ACP hydro-lyase, EC 4.2.1.0
   12-methyl-3-hydroxy-tetra-decanoyl-ACP -> H2O + 12-methyl-trans-tetra-dec-2-enoyl-ACP  (cytosol_0)
   Genes: unknown gene

127. 12-methyl-trans-tetra-dec-2-enoyl-ACP:NADP+ oxidoreductase (A-specific), EC 1.3.1.0
   NADPH + H+ + 12-methyl-trans-tetra-dec-2-enoyl-ACP -> NADP + 12-methyl-tetra-decanoyl-ACP  (cytosol_0)
   Genes: fig|1736340.4.peg.1266 or fig|1736340.4.peg.778

128. 12-methyl-tetra-decanoyl-ACP:malonyl-[acyl-carrier-protein] C-acyltransferase (decarboxylating), EC 2.3.1.0
   Malonyl-acyl-carrierprotein- + 12-methyl-tetra-decanoyl-ACP -> CO2 + ACP + 14-methyl-3-oxo-hexa-decanoyl-ACP  (cytosol_0)
   Genes: fig|1736340.4.peg.1472 and fig|1736340.4.peg.1470

129. 14-methyl-3-oxo-hexa-decanoyl-ACP:NADP+ oxidoreductase, EC 1.1.1.0
   NADPH + H+ + 14-methyl-3-oxo-hexa-decanoyl-ACP <-> NADP + 14-methyl-3-hydroxy-hexa-decanoyl-ACP  (cytosol_0)
   Genes: fig|1736340.4.peg.1301 or fig|1736340.4.peg.348 or fig|1736340.4.peg.3289 or fig|1736340.4.peg.2706 or fig|1736340.4.peg.1415 or fig|1736340.4.peg.2543 or fig|1736340.4.peg.77 or fig|1736340.4.peg.661 or fig|1736340.4.peg.616 or fig|1736340.4.peg.214

130. 14-methyl-3-hydroxy-hexa-decanoyl-ACP hydro-lyase, EC 4.2.1.0
   14-methyl-3-hydroxy-hexa-decanoyl-ACP -> H2O + 14-methyl-trans-hexa-dec-2-enoyl-ACP  (cytosol_0)
   Genes: unknown gene

131. 14-methyl-trans-hexa-dec-2-enoyl-ACP:NADP+ oxidoreductase (A-specific), EC 1.3.1.0
   NADPH + H+ + 14-methyl-trans-hexa-dec-2-enoyl-ACP -> NADP + 14-methyl-hexa-decanoyl-ACP  (cytosol_0)
   Genes: fig|1736340.4.peg.1266 or fig|1736340.4.peg.778

132. 4-methyl-pentanoyl-ACP:malonyl-[acyl-carrier-protein] C-acyltransferase (decarboxylating), EC 2.3.1.0
   Malonyl-acyl-carrierprotein- + 4-methyl-pentanoyl-ACP -> CO2 + ACP + 6-methyl-3-oxo-heptanoyl-ACP  (cytosol_0)
   Genes: fig|1736340.4.peg.1472 and fig|1736340.4.peg.1470

133. 6-methyl-3-oxo-heptanoyl-ACP:NADP+ oxidoreductase, EC 1.1.1.0
   NADPH + H+ + 6-methyl-3-oxo-heptanoyl-ACP <-> NADP + 6-methyl-3-hydroxy-heptanoyl-ACP  (cytosol_0)
   Genes: fig|1736340.4.peg.77 or fig|1736340.4.peg.616 or fig|1736340.4.peg.661 or fig|1736340.4.peg.214 or fig|1736340.4.peg.1301 or fig|1736340.4.peg.3289 or fig|1736340.4.peg.348 or fig|1736340.4.peg.2706 or fig|1736340.4.peg.2543 or fig|1736340.4.peg.1415

134. 6-methyl-heptanoyl-ACP:malonyl-[acyl-carrier-protein] C-acyltransferase (decarboxylating), EC 2.3.1.0
   Malonyl-acyl-carrierprotein- + 6-methyl-heptanoyl-ACP -> CO2 + ACP + 8-methyl-3-oxo-nonanoyl-ACP  (cytosol_0)
   Genes: fig|1736340.4.peg.1470 and fig|1736340.4.peg.1472

135. 8-methyl-3-oxo-nonanoyl-ACP:NADP+ oxidoreductase, EC 1.1.1.0
   NADPH + H+ + 8-methyl-3-oxo-nonanoyl-ACP <-> NADP + 8-methyl-3-hydroxy-nonanoyl-ACP  (cytosol_0)
   Genes: fig|1736340.4.peg.77 or fig|1736340.4.peg.661 or fig|1736340.4.peg.616 or fig|1736340.4.peg.214 or fig|1736340.4.peg.1301 or fig|1736340.4.peg.3289 or fig|1736340.4.peg.348 or fig|1736340.4.peg.2706 or fig|1736340.4.peg.1415 or fig|1736340.4.peg.2543

136. 12-methyl-tridecanoyl-ACP:malonyl-[acyl-carrier-protein] C-acyltransferase (decarboxylating), EC 2.3.1.0
   Malonyl-acyl-carrierprotein- + 12-methyl-tridecanoyl-ACP -> CO2 + ACP + 14-methyl-3-oxo-pentadecanoyl-ACP  (cytosol_0)
   Genes: fig|1736340.4.peg.1472 and fig|1736340.4.peg.1470

137. 14-methyl-3-oxo-pentadecanoyl-ACP:NADP+ oxidoreductase, EC 1.1.1.0
   NADPH + H+ + 14-methyl-3-oxo-pentadecanoyl-ACP <-> NADP + 14-methyl-3-hydroxy-pentadecanoyl-ACP  (cytosol_0)
   Genes: fig|1736340.4.peg.214 or fig|1736340.4.peg.77 or fig|1736340.4.peg.616 or fig|1736340.4.peg.661 or fig|1736340.4.peg.2706 or fig|1736340.4.peg.2543 or fig|1736340.4.peg.1415 or fig|1736340.4.peg.1301 or fig|1736340.4.peg.3289 or fig|1736340.4.peg.348

138. 5-methyl-hexanoyl-ACP:malonyl-[acyl-carrier-protein] C-acyltransferase (decarboxylating), EC 2.3.1.0
   Malonyl-acyl-carrierprotein- + 5-methyl-hexanoyl-ACP -> CO2 + ACP + 7-methyl-3-oxo-octanoyl-ACP  (cytosol_0)
   Genes: fig|1736340.4.peg.1470 and fig|1736340.4.peg.1472

139. 7-methyl-3-oxo-octanoyl-ACP:NADP+ oxidoreductase, EC 1.1.1.0
   NADPH + H+ + 7-methyl-3-oxo-octanoyl-ACP <-> NADP + 7-methyl-3-hydroxy-octanoyl-ACP  (cytosol_0)
   Genes: fig|1736340.4.peg.1301 or fig|1736340.4.peg.348 or fig|1736340.4.peg.3289 or fig|1736340.4.peg.2706 or fig|1736340.4.peg.1415 or fig|1736340.4.peg.2543 or fig|1736340.4.peg.77 or fig|1736340.4.peg.616 or fig|1736340.4.peg.661 or fig|1736340.4.peg.214

140. 7-methyl-3-hydroxy-octanoyl-ACP hydro-lyase, EC 4.2.1.0
   7-methyl-3-hydroxy-octanoyl-ACP -> 7-methyl-trans-oct-2-enoyl-ACP + H2O  (cytosol_0)
   Genes: unknown gene

141. 7-methyl-trans-oct-2-enoyl-ACP:NADP+ oxidoreductase (A-specific), EC 1.3.1.0
   NADPH + H+ + 7-methyl-trans-oct-2-enoyl-ACP -> NADP + 7-methyl-octanoyl-ACP  (cytosol_0)
   Genes: fig|1736340.4.peg.1266 or fig|1736340.4.peg.778

142. 4-methyl-hexanoyl-ACP:malonyl-[acyl-carrier-protein] C-acyltransferase (decarboxylating), EC 2.3.1.0
   Malonyl-acyl-carrierprotein- + 4-methyl-hexanoyl-ACP -> CO2 + ACP + 6-methyl-3-oxo-octanoyl-ACP  (cytosol_0)
   Genes: fig|1736340.4.peg.1472 and fig|1736340.4.peg.1470

143. 6-methyl-3-oxo-octanoyl-ACP:NADP+ oxidoreductase, EC 1.1.1.0
   NADPH + H+ + 6-methyl-3-oxo-octanoyl-ACP <-> NADP + 6-methyl-3-hydroxy-octanoyl-ACP  (cytosol_0)
   Genes: fig|1736340.4.peg.616 or fig|1736340.4.peg.661 or fig|1736340.4.peg.77 or fig|1736340.4.peg.214 or fig|1736340.4.peg.348 or fig|1736340.4.peg.3289 or fig|1736340.4.peg.1301 or fig|1736340.4.peg.2543 or fig|1736340.4.peg.1415 or fig|1736340.4.peg.2706

144. 6-methyl-3-hydroxy-octanoyl-ACP hydro-lyase, EC 4.2.1.0
   6-methyl-3-hydroxy-octanoyl-ACP -> H2O + 6-methyl-trans-oct-2-enoyl-ACP  (cytosol_0)
   Genes: unknown gene

145. 6-methyl-trans-oct-2-enoyl-ACP:NADP+ oxidoreductase (A-specific), EC 1.3.1.0
   NADPH + H+ + 6-methyl-trans-oct-2-enoyl-ACP -> NADP + 6-methyl-octanoyl-ACP  (cytosol_0)
   Genes: fig|1736340.4.peg.1266 or fig|1736340.4.peg.778

146. 3-Oxooctodecanoyl-ACP:malonyl-[acyl-carrier-protein] C-acyltransferase (decarboxylating), EC 2.3.1.0
   hexadecanoyl-acp + Malonyl-acyl-carrierprotein- -> CO2 + ACP + 3-Oxooctodecanoyl-ACP  (cytosol_0)
   Genes: fig|1736340.4.peg.1472 and fig|1736340.4.peg.1470

147. 3-Hydroxyoctodecanoyl-ACP:NADP+ oxidoreductase, EC 1.1.1.0
   NADPH + H+ + 3-Oxooctodecanoyl-ACP <-> NADP + 3-Hydroxyoctodecanoyl-ACP  (cytosol_0)
   Genes: fig|1736340.4.peg.214 or fig|1736340.4.peg.77 or fig|1736340.4.peg.661 or fig|1736340.4.peg.616 or fig|1736340.4.peg.2706 or fig|1736340.4.peg.2543 or fig|1736340.4.peg.1415 or fig|1736340.4.peg.1301 or fig|1736340.4.peg.3289 or fig|1736340.4.peg.348

148. 8-methyl-nonanoyl-ACP:malonyl-[acyl-carrier-protein] C-acyltransferase (decarboxylating), EC 2.3.1.0
   Malonyl-acyl-carrierprotein- + 8-methyl-nonanoyl-ACP -> CO2 + ACP + 10-methyl-3-oxo-undecanoyl-ACP  (cytosol_0)
   Genes: fig|1736340.4.peg.1470 and fig|1736340.4.peg.1472

149. 10-methyl-3-oxo-undecanoyl-ACP:NADP+ oxidoreductase, EC 1.1.1.0
   NADPH + H+ + 10-methyl-3-oxo-undecanoyl-ACP <-> NADP + 10-methyl-3-hydroxy-undecanoyl-ACP  (cytosol_0)
   Genes: fig|1736340.4.peg.661 or fig|1736340.4.peg.616 or fig|1736340.4.peg.77 or fig|1736340.4.peg.214 or fig|1736340.4.peg.348 or fig|1736340.4.peg.3289 or fig|1736340.4.peg.1301 or fig|1736340.4.peg.2543 or fig|1736340.4.peg.1415 or fig|1736340.4.peg.2706

150. 10-methyl-undecanoyl-ACP:malonyl-[acyl-carrier-protein] C-acyltransferase (decarboxylating), EC 2.3.1.0
   Malonyl-acyl-carrierprotein- + 10-methyl-undecanoyl-ACP -> CO2 + ACP + 12-methyl-3-oxo-tridecanoyl-ACP  (cytosol_0)
   Genes: fig|1736340.4.peg.1470 and fig|1736340.4.peg.1472

151. 12-methyl-3-oxo-tridecanoyl-ACP:NADP+ oxidoreductase, EC 1.1.1.0
   NADPH + H+ + 12-methyl-3-oxo-tridecanoyl-ACP <-> NADP + 12-methyl-3-hydroxy-tridecanoyl-ACP  (cytosol_0)
   Genes: fig|1736340.4.peg.2706 or fig|1736340.4.peg.2543 or fig|1736340.4.peg.1415 or fig|1736340.4.peg.1301 or fig|1736340.4.peg.348 or fig|1736340.4.peg.3289 or fig|1736340.4.peg.214 or fig|1736340.4.peg.77 or fig|1736340.4.peg.661 or fig|1736340.4.peg.616

152. 5-methyl-3-oxo-hexanoyl-ACP:NADP+ oxidoreductase, EC 1.1.1.0
   NADPH + H+ + 5-methyl-3-oxo-hexanoyl-ACP <-> NADP + 5-methyl-3-hydroxy-hexanoyl-ACP  (cytosol_0)
   Genes: fig|1736340.4.peg.2543 or fig|1736340.4.peg.1415 or fig|1736340.4.peg.2706 or fig|1736340.4.peg.3289 or fig|1736340.4.peg.348 or fig|1736340.4.peg.1301 or fig|1736340.4.peg.214 or fig|1736340.4.peg.661 or fig|1736340.4.peg.616 or fig|1736340.4.peg.77

153. 5-methyl-3-hydroxy-hexanoyl-ACP hydro-lyase, EC 4.2.1.0
   5-methyl-3-hydroxy-hexanoyl-ACP -> 5-methyl-trans-hex-2-enoyl-ACP + H2O  (cytosol_0)
   Genes: unknown gene

154. 5-methyl-trans-hex-2-enoyl-ACP:NADP+ oxidoreductase (A-specific), EC 1.3.1.0
   NADPH + H+ + 5-methyl-trans-hex-2-enoyl-ACP -> NADP + 5-methyl-hexanoyl-ACP  (cytosol_0)
   Genes: fig|1736340.4.peg.1266 or fig|1736340.4.peg.778

155. 4-methyl-3-oxo-pentanoyl-ACP:NADP+ oxidoreductase, EC 1.1.1.0
   NADPH + H+ + 4-methyl-3-oxo-pentanoyl-ACP <-> NADP + 4-methyl-3-hydroxy-pentanoyl-ACP  (cytosol_0)
   Genes: fig|1736340.4.peg.214 or fig|1736340.4.peg.77 or fig|1736340.4.peg.661 or fig|1736340.4.peg.616 or fig|1736340.4.peg.2706 or fig|1736340.4.peg.2543 or fig|1736340.4.peg.1415 or fig|1736340.4.peg.1301 or fig|1736340.4.peg.348 or fig|1736340.4.peg.3289

156. 4-methyl-3-oxo-hexanoyl-ACP:NADP+ oxidoreductase, EC 1.1.1.0
   NADPH + H+ + 4-methyl-3-oxo-hexanoyl-ACP <-> NADP + 4-methyl-3-hydroxy-hexanoyl-ACP  (cytosol_0)
   Genes: fig|1736340.4.peg.3289 or fig|1736340.4.peg.348 or fig|1736340.4.peg.1301 or fig|1736340.4.peg.1415 or fig|1736340.4.peg.2543 or fig|1736340.4.peg.2706 or fig|1736340.4.peg.616 or fig|1736340.4.peg.661 or fig|1736340.4.peg.77 or fig|1736340.4.peg.214

157. 4-methyl-3-hydroxy-hexanoyl-ACP hydro-lyase, EC 4.2.1.0
   4-methyl-3-hydroxy-hexanoyl-ACP -> 4-methyl-trans-hex-2-enoyl-ACP + H2O  (cytosol_0)
   Genes: unknown gene

158. 4-methyl-trans-hex-2-enoyl-ACP:NADP+ oxidoreductase (A-specific), EC 1.3.1.0
   NADPH + H+ + 4-methyl-trans-hex-2-enoyl-ACP -> NADP + 4-methyl-hexanoyl-ACP  (cytosol_0)
   Genes: fig|1736340.4.peg.1266 or fig|1736340.4.peg.778

159. anteisoheptadecanoyl-lipoteichoic acid synthesis (n=24), linked, N-acetylglucosamine substituted, EC 2.7.8.-
   24 UDP-N-acetylglucosamine + Anteisoheptadecanoyllipoteichoic acid (n=24), linked, unsubstituted <-> 24 UDP + Anteisoheptadecanoyllipoteichoic acid (n=24), linked, N-acetyl-D-glucosamine  (cytosol_0)
   Genes: fig|1736340.4.peg.1610 or fig|1736340.4.peg.2746

160. citrate hydroxymutase, EC 4.2.1.3
   Citrate <-> Isocitrate  (cytosol_0)
   Genes: fig|1736340.4.peg.1428 and unknown genes and fig|1736340.4.peg.1428 and unknown gene

161. DNA replication
   -> DNA replication  (cytosol_0)
   Genes: fig|1736340.4.peg.2739 and unknown gene and fig|1736340.4.peg.978 and fig|1736340.4.peg.3330 and fig|1736340.4.peg.913 and fig|1736340.4.peg.1438 and unknown gene and fig|1736340.4.peg.1366 and fig|1736340.4.peg.1492 and fig|1736340.4.peg.2952 and fig|1736340.4.peg.2948 and fig|1736340.4.peg.596 and (fig|1736340.4.peg.1089 or fig|1736340.4.peg.1241 or fig|1736340.4.peg.1889 or fig|1736340.4.peg.2881) and fig|1736340.4.peg.1015 and unknown gene and fig|1736340.4.peg.1436 and fig|1736340.4.peg.2947 and fig|1736340.4.peg.3331 and fig|1736340.4.peg.597 and fig|1736340.4.peg.2953 and fig|1736340.4.peg.1121 and (fig|1736340.4.peg.2321 or fig|1736340.4.peg.86 or fig|1736340.4.peg.3369) and fig|1736340.4.peg.563

162. ATP:guanidinoethyyl-methyl-phosphate phosphotransferase, EC 2.7.3.7
   ATP + Guanidinoethyl methyl phosphate <-> ADP + H+ + N'-Phosphoguanidinoethyl methyl phosphate  (cytosol_0)
   Genes: fig|1736340.4.peg.2788

163. O-Succinylbenzoyl-CoA 1,4-dihydroxy-2-naphthoate-lyase, EC 4.1.3.36
   Succinylbenzoyl-CoA -> CoA + 1-4-Dihydroxy-2-naphthoate  (cytosol_0)
   Genes: fig|1736340.4.peg.295

164. ATP:D-ribose-5-phosphate 1-phosphotransferase, EC 2.7.1.18
   ATP + H+ + ribose-5-phosphate <-> ADP + Ribose 1,5-bisphosphate  (cytosol_0)
   Genes: fig|1736340.4.peg.583

165. Lysophospholipase L1 (2-acylglycerophosphoethanolamine, n-C16:1) (periplasm), EC 3.1.1.5
   H2O + 1-Acyl-sn-glycero-3-phosphoethanolamine hexadec-9-enoyl <-> H+ + Glycerophosphoethanolamine + hexadecenoate  (cytosol_0)
   Genes: fig|1736340.4.peg.190

166. Lysophospholipase L2 (2-acylglycerophosphoethanolamine, n-C12:0), EC 3.1.1.5
   H2O + 2-Acyl-sn-glycero-3-phosphoethanolamine dodecanoyl <-> H+ + Glycerophosphoethanolamine + ddca  (cytosol_0)
   Genes: fig|1736340.4.peg.190

167. Lysophospholipase L1 (2-acylglycerophosphoethanolamine, n-C18:1) (periplasm), EC 3.1.1.5
   H2O + L-2-Lysophosphatidylethanolamine <-> H+ + Glycerophosphoethanolamine + octadecenoate  (cytosol_0)
   Genes: fig|1736340.4.peg.190

168. Lysophospholipase L2 (2-acylglycerophosphoethanolamine, n-C16:0), EC 3.1.1.5
   H2O + 2-Acyl-sn-glycero-3-phosphoethanolamine (n-C16:0) <-> H+ + Palmitate + Glycerophosphoethanolamine  (cytosol_0)
   Genes: fig|1736340.4.peg.190

169. Lysophospholipase L1 (2-acylglycerophosphotidate, n-C16:0) (periplasm), EC 3.1.1.5
   H2O + 1-hexadecanoyl-sn-glycerol 3-phosphate <-> 2 H+ + Glycerol-3-phosphate + Palmitate  (cytosol_0)
   Genes: fig|1736340.4.peg.190

170. Lysophospholipase L2 (2-acylglycerophosphotidate, n-C12:0), EC 3.1.1.5
   H2O + 2-dodecanoyl-sn-glycerol 3-phosphate <-> 2 H+ + Glycerol-3-phosphate + ddca  (cytosol_0)
   Genes: fig|1736340.4.peg.190

171. Lysophospholipase L1 (2-acylglycerophosphotidate, n-C12:0) (periplasm), EC 3.1.1.5
   H2O + 1-dodecanoyl-sn-glycerol 3-phosphate <-> H+ + Glycerol-3-phosphate + ddca  (cytosol_0)
   Genes: fig|1736340.4.peg.190

172. Lysophospholipase L2 (2-acylglycerophosphotidate, n-C18:1), EC 3.1.1.5
   H2O + 2-octadec-11-enoyl-sn-glycerol 3-phosphate <-> 2 H+ + Glycerol-3-phosphate + octadecenoate  (cytosol_0)
   Genes: fig|1736340.4.peg.190

173. Lysophospholipase L1 (2-acylglycerophosphotidate, n-C18:1) (periplasm), EC 3.1.1.5
   H2O + 1-octadec-11-enoyl-sn-glycerol 3-phosphate <-> 2 H+ + Glycerol-3-phosphate + octadecenoate  (cytosol_0)
   Genes: fig|1736340.4.peg.190

174. Phosphatidylglycerol synthase (n-C16:0), EC 2.7.8.5
   Glycerol-3-phosphate + CDP-1,2-dihexadecanoylglycerol <-> CMP + Phosphatidylglycerophosphate dihexadecanoyl  (cytosol_0)
   Genes: fig|1736340.4.peg.1143 or fig|1736340.4.peg.1723 or fig|1736340.4.peg.334

175. Phosphatidylglycerol synthase (n-C18:1), EC 2.7.8.5
   Glycerol-3-phosphate + CDP-1,2-dioctadec-11-enoylglycerol <-> CMP + Phosphatidylglycerophosphate dioctadec-11-enoyl  (cytosol_0)
   Genes: fig|1736340.4.peg.334 or fig|1736340.4.peg.1723 or fig|1736340.4.peg.1143

176. Lysophospholipase L2 (2-acylglycerophosphotidate, n-C18:0), EC 3.1.1.5
   H2O + 2-octadecanoyl-sn-glycerol 3-phosphate <-> 2 H+ + Glycerol-3-phosphate + ocdca  (cytosol_0)
   Genes: fig|1736340.4.peg.190

177. sn-glycerol 3-phosphate:ubiquinone oxidoreductase, EC 1.1.5.3
   Glycerol-3-phosphate + Q <-> Glycerone-phosphate + QH2  (cytosol_0)
   Genes: fig|1736340.4.peg.2730 or fig|1736340.4.peg.1739

178. sn-glycerol 3-phosphate:quinone oxidoreductase, EC 1.1.5.3
   Glycerol-3-phosphate + Chinone <-> Glycerone-phosphate + Quinol  (cytosol_0)
   Genes: fig|1736340.4.peg.2730 or fig|1736340.4.peg.1739

179. Glycerone phosphate phosphohydrolase (alkaline optimum), EC 3.1.3.1, 3.1.3.2
   H2O + Glycerone-phosphate -> Phosphate + Glycerone  (cytosol_0)
   Genes: fig|1736340.4.peg.2911

180. Lysophospholipase L1 (2-acylglycerophosphotidate, n-C18:0) (periplasm), EC 3.1.1.5
   H2O + 1-octadecanoyl-sn-glycerol 3-phosphate <-> H+ + Glycerol-3-phosphate + ocdca  (cytosol_0)
   Genes: fig|1736340.4.peg.190

181. Lysophospholipase L2 (2-acylglycerophosphotidate, n-C16:1), EC 3.1.1.5
   H2O + 2-hexadec-9-enoyl-sn-glycerol 3-phosphate <-> 2 H+ + Glycerol-3-phosphate + hexadecenoate  (cytosol_0)
   Genes: fig|1736340.4.peg.190

182. Lysophospholipase L2 (2-acylglycerophosphotidate, n-C16:0), EC 3.1.1.5
   H2O + 2-hexadecanoyl-sn-glycerol 3-phosphate <-> 2 H+ + Glycerol-3-phosphate + Palmitate  (cytosol_0)
   Genes: fig|1736340.4.peg.190

183. Phosphatidylglycerol synthase (n-C14:1), EC 2.7.8.5
   Glycerol-3-phosphate + CDP-1,2-ditetradec-7-enoylglycerol <-> CMP + Phosphatidylglycerophosphate ditetradec-7-enoyl  (cytosol_0)
   Genes: fig|1736340.4.peg.1723 or fig|1736340.4.peg.334 or fig|1736340.4.peg.1143

184. Lysophospholipase L2 (2-acylglycerophosphotidate, n-C14:0), EC 3.1.1.5
   H2O + 2-tetradecanoyl-sn-glycerol 3-phosphate <-> 2 H+ + Glycerol-3-phosphate + Myristic acid  (cytosol_0)
   Genes: fig|1736340.4.peg.190

185. Lysophospholipase L1 (2-acylglycerophosphotidate, n-C16:1) (periplasm), EC 3.1.1.5
   H2O + 1-hexadec-9-enoyl-sn-glycerol 3-phosphate <-> 2 H+ + Glycerol-3-phosphate + hexadecenoate  (cytosol_0)
   Genes: fig|1736340.4.peg.190

186. Lysophospholipase L1 (2-acylglycerophosphotidate, n-C14:0) (periplasm), EC 3.1.1.5
   H2O + 1-tetradecanoyl-sn-glycerol 3-phosphate <-> H+ + Glycerol-3-phosphate + Myristic acid  (cytosol_0)
   Genes: fig|1736340.4.peg.190

187. Phosphatidylglycerol synthase (n-C16:1), EC 2.7.8.5
   Glycerol-3-phosphate + CDP-1,2-dihexadec-9-enoylglycerol <-> CMP + Phosphatidylglycerophosphate dihexadec-9-enoyl  (cytosol_0)
   Genes: fig|1736340.4.peg.1143 or fig|1736340.4.peg.1723 or fig|1736340.4.peg.334

188. Lysophospholipase L2 (2-acylglycerophosphoethanolamine, n-C14:0), EC 3.1.1.5
   H2O + 2-Acyl-sn-glycero-3-phosphoethanolamine tetradecanoyl <-> H+ + Glycerophosphoethanolamine + Myristic acid  (cytosol_0)
   Genes: fig|1736340.4.peg.190

189. Lysophospholipase L2 (2-acylglycerophosphoethanolamine, n-C18:1), EC 3.1.1.5
   H2O + 2-Acyl-sn-glycero-3-phosphoethanolamine octadec-11-enoyl <-> H+ + Glycerophosphoethanolamine + octadecenoate  (cytosol_0)
   Genes: fig|1736340.4.peg.190

190. Lysophospholipase L2 (2-acylglycerophosphoethanolamine, n-C18:0), EC 3.1.1.5
   H2O + 2-Acyl-sn-glycero-3-phosphoethanolamine (n-C18:0) <-> H+ + Glycerophosphoethanolamine + ocdca  (cytosol_0)
   Genes: fig|1736340.4.peg.190

191. Lysophospholipase L1 (2-acylglycerophosphoethanolamine, n-C14:0) (periplasm), EC 3.1.1.5
   H2O + 1-Acyl-sn-glycero-3-phosphoethanolamine tetradecanoyl <-> H+ + Glycerophosphoethanolamine + Myristic acid  (cytosol_0)
   Genes: fig|1736340.4.peg.190

192. Lysophospholipase L1 (2-acylglycerophosphoethanolamine, n-C12:0) (periplasm), EC 3.1.1.5
   H2O + 1-Acyl-sn-glycero-3-phosphoethanolamine dodecanoyl <-> H+ + Glycerophosphoethanolamine + ddca  (cytosol_0)
   Genes: fig|1736340.4.peg.190

193. Lysophospholipase L1 (2-acylglycerophosphoethanolamine, n-C16:0) (periplasm), EC 3.1.1.5
   H2O + 1-Acyl-sn-glycero-3-phosphoethanolamine hexadecanoyl <-> H+ + Palmitate + Glycerophosphoethanolamine  (cytosol_0)
   Genes: fig|1736340.4.peg.190

194. Lysophospholipase L1 (2-acylglycerophosphoglycerol, n-C16:0) (periplasm), EC 3.1.1.5
   H2O + 1-Acyl-sn-glycero-3-phosphoglycerol hexadecanoyl <-> H+ + Palmitate + Glycerophosphoglycerol  (cytosol_0)
   Genes: fig|1736340.4.peg.190

195. Lysophospholipase L2 (2-acylglycerophosphoglycerol, n-C16:0), EC 3.1.1.5
   H2O + 2-Acyl-sn-glycero-3-phosphoglycerol hexadecanoyl <-> H+ + Palmitate + Glycerophosphoglycerol  (cytosol_0)
   Genes: fig|1736340.4.peg.190

196. Glycerophosphodiester phosphodiesterase (Glycerophosphoglycerol), EC 3.1.4.46
   H2O + Glycerophosphoglycerol -> H+ + Glycerol-3-phosphate + Glycerol  (cytosol_0)
   Genes: fig|1736340.4.peg.1269 or fig|1736340.4.peg.2738

197. Lysophospholipase L1 (2-acylglycerophosphoglycerol, n-C16:1) (periplasm), EC 3.1.1.5
   H2O + 1-Acyl-sn-glycero-3-phosphoglycerol hexadec-9-enoyl <-> H+ + Glycerophosphoglycerol + hexadecenoate  (cytosol_0)
   Genes: fig|1736340.4.peg.190

198. Lysophospholipase L2 (2-acylglycerophosphoglycerol, n-C12:0), EC 3.1.1.5
   H2O + 2-Acyl-sn-glycero-3-phosphoglycerol dodecanoyl <-> H+ + ddca + Glycerophosphoglycerol  (cytosol_0)
   Genes: fig|1736340.4.peg.190

199. Lysophospholipase L1 (2-acylglycerophosphoglycerol, n-C12:0) (periplasm), EC 3.1.1.5
   H2O + 1-Acyl-sn-glycero-3-phosphoglycerol dodecanoyl <-> H+ + ddca + Glycerophosphoglycerol  (cytosol_0)
   Genes: fig|1736340.4.peg.190

200. Lysophospholipase L1 (2-acylglycerophosphoglycerol, n-C18:0) (periplasm), EC 3.1.1.5
   H2O + 1-Acyl-sn-glycero-3-phosphoglycerol octadecanoyl <-> H+ + ocdca + Glycerophosphoglycerol  (cytosol_0)
   Genes: fig|1736340.4.peg.190

201. Lysophospholipase L2 (2-acylglycerophosphoglycerol, n-C18:0), EC 3.1.1.5
   H2O + 2-Acyl-sn-glycero-3-phosphoglycerol octadecanoyl <-> H+ + ocdca + Glycerophosphoglycerol  (cytosol_0)
   Genes: fig|1736340.4.peg.190

202. Lysophospholipase L1 (2-acylglycerophosphoglycerol, n-C14:1) (periplasm), EC 3.1.1.5
   H2O + 1-Acyl-sn-glycero-3-phosphoglycerol tetradec-7-enoyl <-> H+ + Glycerophosphoglycerol + tetradecenoate  (cytosol_0)
   Genes: fig|1736340.4.peg.190

203. Lysophospholipase L2 (2-acylglycerophosphoglycerol, n-C14:0), EC 3.1.1.5
   H2O + 2-Acyl-sn-glycero-3-phosphoglycerol tetradecanoyl <-> H+ + Glycerophosphoglycerol + Myristic acid  (cytosol_0)
   Genes: fig|1736340.4.peg.190

204. Lysophospholipase L2 (2-acylglycerophosphoglycerol, n-C18:1), EC 3.1.1.5
   H2O + 2-Acyl-sn-glycero-3-phosphoglycerol octadec-11-enoyl <-> H+ + Glycerophosphoglycerol + octadecenoate  (cytosol_0)
   Genes: fig|1736340.4.peg.190

205. Lysophospholipase L1 (2-acylglycerophosphoglycerol, n-C14:0) (periplasm), EC 3.1.1.5
   H2O + 1-Acyl-sn-glycero-3-phosphoglycerol tetradecanoyl <-> H+ + Glycerophosphoglycerol + Myristic acid  (cytosol_0)
   Genes: fig|1736340.4.peg.190

206. Lysophospholipase L1 (2-acylglycerophosphoglycerol, n-C18:1) (periplasm), EC 3.1.1.5
   H2O + 1-Acyl-sn-glycero-3-phosphoglycerol octadec-11-enoyl <-> H+ + Glycerophosphoglycerol + octadecenoate  (cytosol_0)
   Genes: fig|1736340.4.peg.190

207. Lysophospholipase L2 (2-acylglycerophosphoglycerol, n-C16:1), EC 3.1.1.5
   H2O + 2-Acyl-sn-glycero-3-phosphoglycerol hexadec-9-enoyl <-> H+ + Glycerophosphoglycerol + hexadecenoate  (cytosol_0)
   Genes: fig|1736340.4.peg.190

208. fatty-acid--CoA ligase (hexadecenoate), peroxisomal
   ATP + CoA + hexadecenoate -> PPi + AMP + Hexadecenoyl-CoA  (cytosol_0)
   Genes: fig|1736340.4.peg.2031 or fig|1736340.4.peg.2432 or fig|1736340.4.peg.985 or fig|1736340.4.peg.1212

209. Lysophospholipase L2 (2-acylglycerophosphoethanolamine, n-C16:1), EC 3.1.1.5
   H2O + 2-Acyl-sn-glycero-3-phosphoethanolamine hexadec-9-enoyl <-> H+ + Glycerophosphoethanolamine + hexadecenoate  (cytosol_0)
   Genes: fig|1736340.4.peg.190

210. Lysophospholipase L1 (2-acylglycerophosphoethanolamine, n-C14:1) (periplasm), EC 3.1.1.5
   H2O + 1-Acyl-sn-glycero-3-phosphoethanolamine tetradec-7-enoyl <-> H+ + Glycerophosphoethanolamine + tetradecenoate  (cytosol_0)
   Genes: fig|1736340.4.peg.190

211. fatty-acid--CoA ligase (octadecenoate)
   ATP + CoA + octadecenoate -> PPi + AMP + Octadecenoyl-CoA  (cytosol_0)
   Genes: fig|1736340.4.peg.2432 or fig|1736340.4.peg.2031 or fig|1736340.4.peg.985 or fig|1736340.4.peg.1212

212. Deoxylimonate A-ring-lactonohydrolase, EC 3.1.1.46
   H2O + Deoxylimonate <-> H+ + Deoxylimononic acid D-ring-lactone  (cytosol_0)
   Genes: fig|1736340.4.peg.190

213. succinate dehyrdogenase
   FADH2 + Ubiquinone-8 -> FAD + H+ + Ubiquinol-8  (cytosol_0)
   Genes: (fig|1736340.4.peg.628 and fig|1736340.4.peg.629) or fig|1736340.4.peg.631 or fig|1736340.4.peg.630

214. 1-tetradecanoyl-sn-glycerol 3-phosphate O-acyltransferase (n-C14:0), EC 2.3.1.51
   H+ + Myristoyl-ACP + 1-tetradecanoyl-sn-glycerol 3-phosphate -> ACP + 1,2-ditetradecanoyl-sn-glycerol 3-phosphate  (cytosol_0)
   Genes: fig|1736340.4.peg.2480 or fig|1736340.4.peg.1214 or fig|1736340.4.peg.2260 or fig|1736340.4.peg.816 or fig|1736340.4.peg.2595

215. rxn03463, EC 2.4.99.8
   CMP-N-acetylneuraminate + GT1a <-> CMP + H+ + GQ1  (cytosol_0)
   Genes: fig|1736340.4.peg.2342

216. Acylneuraminyl hydrolase, EC 3.2.1.18
   Neu5Ac + GT1b <-> H2O + GQ1  (cytosol_0)
   Genes: fig|1736340.4.peg.3354 or fig|1736340.4.peg.199 or fig|1736340.4.peg.2138 or fig|1736340.4.peg.161 or fig|1736340.4.peg.1843

217. Lactose galactohydrolase, EC 3.2.1.108, 3.2.1.23
   H2O + LACT <-> D-Glucose + Galactose  (cytosol_0)
   Genes: (fig|1736340.4.peg.944 or fig|1736340.4.peg.3178 or fig|1736340.4.peg.2186 or fig|1736340.4.peg.175 or fig|1736340.4.peg.2436 or fig|1736340.4.peg.2011 or fig|1736340.4.peg.2334 or fig|1736340.4.peg.328) or (fig|1736340.4.peg.2011 or fig|1736340.4.peg.2436 or fig|1736340.4.peg.175 or fig|1736340.4.peg.328 or fig|1736340.4.peg.2334 or fig|1736340.4.peg.2186 or fig|1736340.4.peg.3178 or fig|1736340.4.peg.944)

218. Maltodextrin glucosidase (maltopentaose)
   H2O + Maltopentaose <-> D-Glucose + Maltotetraose  (cytosol_0)
   Genes: fig|1736340.4.peg.1731

219. Maltodextrin glucosidase (maltohexaose)
   H2O + Maltohexaose <-> D-Glucose + Maltopentaose  (cytosol_0)
   Genes: fig|1736340.4.peg.1731

220. Maltodextrin glucosidase (maltotetraose)
   H2O + Maltotetraose <-> D-Glucose + Amylotriose  (cytosol_0)
   Genes: fig|1736340.4.peg.1731

221. D glucose aldose ketose isomerase, EC 5.3.1.5
   D-Glucose <-> D-Fructose  (cytosol_0)
   Genes: fig|1736340.4.peg.491 or fig|1736340.4.peg.535

222. ATP:D-fructose 6-phosphotransferase, EC 2.7.1.1, 2.7.1.4
   ATP + D-Fructose <-> ADP + H+ + D-fructose-6-phosphate  (cytosol_0)
   Genes: fig|1736340.4.peg.53 or fig|1736340.4.peg.1882

223. ADP:D-fructose-6-phosphate 1-phosphotransferase, EC 2.7.1.146
   ADP + D-fructose-6-phosphate <-> AMP + 2 H+ + D-fructose-1,6-bisphosphate  (cytosol_0)
   Genes: fig|1736340.4.peg.609 or fig|1736340.4.peg.1543 or fig|1736340.4.peg.2196

224. D-Mannitol-1-phosphate:NAD+ 5-oxidoreductase, EC 1.1.1.17
   NAD + D-mannitol-1-phosphate <-> NADH + H+ + D-fructose-6-phosphate  (cytosol_0)
   Genes: fig|1736340.4.peg.2687 or fig|1736340.4.peg.2687

225. D mannose 6 phosphate aldose ketose isomerase, EC 5.3.1.8
   D-mannose-6-phosphate <-> D-fructose-6-phosphate  (cytosol_0)
   Genes: fig|1736340.4.peg.698

226. D glucose 6 phosphate aldose ketose isomerase, EC 5.3.1.9
   D-glucose-6-phosphate <-> D-fructose-6-phosphate  (cytosol_0)
   Genes: fig|1736340.4.peg.535

227. beta D fructose 2 6 bisphosphate 2 phosphohydrolase, EC 3.1.3.46
   H2O + D-Fructose 2,6-bisphosphate <-> Phosphate + 2 H+ + D-fructose-6-phosphate  (cytosol_0)
   Genes: fig|1736340.4.peg.241 or fig|1736340.4.peg.2434

228. coreBiomass
   1.8225 NADPH + 0.8977 D-Erythrose4-phosphate + 0.5191 Phosphoenolpyruvate + 3.547 NAD + 41.257 H2O + 3.7478 Acetyl-CoA + 41.257 ATP + 2.8328 Pyruvate + 1.496 3-Phosphoglycerate + 1.7867 Oxaloacetate + 0.0709 D-fructose-6-phosphate + 0.8977 ribose-5-phosphate + 0.129 Glyceraldehyde3-phosphate + 1.0789 2-Oxoglutarate + 0.205 D-glucose-6-phosphate -> 3.547 NADH + 1.8225 NADP + 41.257 ADP + 3.7478 CoA + 41.257 Phosphate + 46.6265 H+ + Biomass  (cytosol_0)

229. Maltodextrin glucosidase (maltoheptaose)
   H2O + Maltoheptaose <-> D-Glucose + Maltohexaose  (cytosol_0)
   Genes: fig|1736340.4.peg.1731

230. beta-glucosidase (methyl-alpha-D-glucoside), EC 3.2.1.21
   H2O + alpha-Methyl-D-glucoside <-> D-Glucose + Methanol  (cytosol_0)
   Genes: fig|1736340.4.peg.161 or fig|1736340.4.peg.2138 or fig|1736340.4.peg.1843 or fig|1736340.4.peg.199 or fig|1736340.4.peg.3354

231. beta-glucosidase, EC 3.2.1.21
   H2O + beta-Methylglucoside <-> D-Glucose + Methanol  (cytosol_0)
   Genes: fig|1736340.4.peg.1843 or fig|1736340.4.peg.161 or fig|1736340.4.peg.2138 or fig|1736340.4.peg.199 or fig|1736340.4.peg.3354

232. methanol hydrogen peroxide oxidoreductase, EC 1.11.1.21, 1.11.1.6, 1.11.1.7
   H2O2 + Methanol <-> 2 H2O + Formaldehyde  (cytosol_0)
   Genes: fig|1736340.4.peg.975

233. formaldehyde:NAD+ oxidoreductase (mycothiol-formylating), EC 1.2.1.-, 1.2.1.66
   NAD + Formaldehyde + Mycothiol <-> NADH + H+ + S-Formylmycothiol  (cytosol_0)
   Genes: fig|1736340.4.peg.568

234. 2 dehydropantoate formaldehyde lyase 3 methyl 2 oxobutanoate forming, EC 2.1.2.11, 4.1.2.12
   2-Dehydropantoate <-> Formaldehyde + 3-Methyl-2-oxobutanoate  (cytosol_0)
   Genes: fig|1736340.4.peg.2750

235. Gal beta1 3GalNAc beta1 4Gal beta1 4Glc beta1 1Cer galactohydrolase, EC 3.2.1.23
   H2O + GA1 <-> Galactose + GA2  (cytosol_0)
   Genes: fig|1736340.4.peg.944 or fig|1736340.4.peg.3178 or fig|1736340.4.peg.2186 or fig|1736340.4.peg.2334 or fig|1736340.4.peg.328 or fig|1736340.4.peg.175 or fig|1736340.4.peg.2011 or fig|1736340.4.peg.2436

236. rxn06752, EC 3.2.1.18
   H2O + GM2 <-> Neu5Ac + GA2  (cytosol_0)
   Genes: fig|1736340.4.peg.199 or fig|1736340.4.peg.3354 or fig|1736340.4.peg.1843 or fig|1736340.4.peg.2138 or fig|1736340.4.peg.161

237. rxn06394, EC 3.2.1.18
   Neu5Ac + LacCer <-> H2O + GM3  (cytosol_0)
   Genes: fig|1736340.4.peg.1843 or fig|1736340.4.peg.161 or fig|1736340.4.peg.2138 or fig|1736340.4.peg.199 or fig|1736340.4.peg.3354

238. rxn03467, EC 3.2.1.18
   H2O + GT1b <-> Neu5Ac + GD1b  (cytosol_0)
   Genes: fig|1736340.4.peg.3354 or fig|1736340.4.peg.199 or fig|1736340.4.peg.161 or fig|1736340.4.peg.2138 or fig|1736340.4.peg.1843

239. rxn06760, EC 3.2.1.18
   Neu5Ac + GM1 <-> H2O + GD1a  (cytosol_0)
   Genes: fig|1736340.4.peg.161 or fig|1736340.4.peg.2138 or fig|1736340.4.peg.1843 or fig|1736340.4.peg.199 or fig|1736340.4.peg.3354

240. rxn03185, EC 2.4.99.8
   CMP-N-acetylneuraminate + GD1a <-> CMP + H+ + GT1b  (cytosol_0)
   Genes: fig|1736340.4.peg.2342

241. rxn06759, EC 2.4.99.8
   CMP-N-acetylneuraminate + GM1 <-> CMP + H+ + GD1b  (cytosol_0)
   Genes: fig|1736340.4.peg.2342

242. ATP:nucleoside-phosphate phosphotransferase, EC 2.7.4.4
   ATP + Nucleoside phosphate <-> ADP + NDP  (cytosol_0)
   Genes: fig|1736340.4.peg.1371

243. 2,6-dioxo-6-phenylhexanoate:NADP+ delta2-oxidoreductase, EC 1.3.1.40
   NADP + 2,6-Dioxo-6-phenylhexanoate <-> NADPH + H+ + 2,6-Dioxo-6-phenylhexa-3-enoate  (cytosol_0)
   Genes: fig|1736340.4.peg.3332

244. thiomorpholine-3-carboxylate:NADP+ 5,6-oxidoreductase, EC 1.5.1.25
   NADP + Thiomorpholine 3-carboxylate <-> NADPH + H+ + 3,4-Dehydrothiomorpholine-3-carboxylate  (cytosol_0)
   Genes: fig|1736340.4.peg.1200

245. thiomorpholine-3-carboxylate:NAD+ 5,6-oxidoreductase, EC 1.5.1.25
   NAD + Thiomorpholine 3-carboxylate <-> NADH + H+ + 3,4-Dehydrothiomorpholine-3-carboxylate  (cytosol_0)
   Genes: fig|1736340.4.peg.1200

246. FMNH2-dependent monooxygenase (sulfoacetate)
   O2 + FMNH2 + Sulfoacetate -> H2O + Glyoxalate + FMN + H+ + Sulfite  (cytosol_0)
   Genes: fig|1736340.4.peg.469

247. aldehyde dehydrogenase (glyoxylate, NAD)
   H2O + NAD + Glyoxalate <-> NADH + 2 H+ + Oxalate  (cytosol_0)
   Genes: fig|1736340.4.peg.1527 or fig|1736340.4.peg.2551

248. Glycolate oxidase
   Glycolate + Ubiquinone-8 <-> Glyoxalate + Ubiquinol-8  (cytosol_0)
   Genes: unknown gene and fig|1736340.4.peg.1524 and unknown gene

249. 2C methyl D erythritol 2 4 cyclodiphosphate dehydratase
   NADH + H+ + 2-C-methyl-D-erythritol2-4-cyclodiphosphate -> H2O + NAD + 1-Hydroxy-2-methyl-2-butenyl 4-diphosphate  (cytosol_0)
   Genes: fig|1736340.4.peg.1573

250. rxn02687, EC 1.1.1.379, 1.2.1.-
   NAD + (R)-Mandelate <-> NADH + H+ + Benzoylformate  (cytosol_0)
   Genes: fig|1736340.4.peg.568

251. 14-methyl-trans-pentadec-2-enoyl-ACP:NADP+ oxidoreductase (A-specific), EC 1.3.1.0
   NADPH + H+ + 14-methyl-trans-pentadec-2-enoyl-ACP -> NADP + 14-methyl-pentadecanoyl-ACP  (cytosol_0)
   Genes: fig|1736340.4.peg.1266 or fig|1736340.4.peg.778

252. ATP sedoheptulose 1 phosphotransferase, EC 2.7.1.3
   ATP + Volemulose <-> ADP + Sedoheptulose 1-phosphate  (cytosol_0)
   Genes: fig|1736340.4.peg.2707